Organism: Lachnellula occidentalis. Proteins placed by automatic annotation (unreviewed entries).

Other members. Genes: spe2 (LOCC1_G008918, A0A8H8RBU7)

Pathway: S-adenosylmethioninamine biosynthesis (amine and polyamine biosynthesis) in Lachnellula occidentalis.
